Hopanoid biosynthesis in Novipirellula aureliae

Class: Secondary metabolite biosynthesis. Proteins placed by automatic annotation (unreviewed entries).

Other members. Genes: sqhC (Q31b_11640, A0A5C6EDC6)
